ceramide degradation

Organism: Capsicum annuum
Source: CannuumCyc enzyme list, placed on PMN pathways by enzyme name (computationally predicted pathway/genome database)

Reactions in order:
1. a ceramide + H2O => a sphingoid base + a fatty acid (EC 3.5.1.23; RXN-11375)
   no enzyme is linked to this step in the database
2. a sphingoid base + ATP => a sphingoid 1-phosphate + ADP + H+ (EC 2.7.1.91; RXN-11376)
   enzyme: sphingoid base kinase, encoded by CA02g16530, CA04g02660, CA07g08750, CA08g08940
3. a sphingoid 1-phosphate => O-phosphoethanolamine + an aldehyde (RXN-11377)
   no enzyme is linked to this step in the database

Genes (4): CA02g16530, CA04g02660, CA07g08750, CA08g08940

Identifier: PWY-6483
Pathway class: Fatty Acid and Lipid Degradation
Evidence in the reference record: computational

Summary (from the reference record of this pathway):
General Background Sphingolipids are ubiquitous cell components present in eukaryotes and bacteria. A sphingolipid molecule is typically composed of a long-chain base (LCB, also known as sphingoid base), an amide linked fatty acyl chain, and a polar head. Ceramides (without a polar head group), glycosylceramides, and glycosylinositolphosphoceramides (GIPCs) are the predominant plant sphingolipids. Sphingomyelin, with phosphocholine as the polar head group, is the major sphingolipid in animals. Yeast contains predominantly inositolphosphoceramides (reviewed in [PMID 20028469]. Some physiological roles of sphingolipids have been determined. Ceramides have been well known as inducers of programmed cell death in animal cells, and the same role was evidenced in plants (reviewed in [PMID 20028469]). In plants, GIPCs are involved in maintaining Golgi and ER integrity, in symbiosis, and function as GPI anchors for proteins (reviewed in [PMID 20028469]). Glycosylsphingolipids play roles in increasing plasma membrane stability, reducing ion permeability and pathogenesis. They were also implicated in chilling and freezing tolerance, as well as drought tolerance in plants (reviewed in [PMID 20028469]). Free LCBs (sphingoids) and phosphorylated LCBs (LCB-Ps, sphingoid 1-phosphates) were implicated as mediators of cellular responses. Like ceramides, LCBs were shown to promote programmed cell death in mammalian and plant cells. LCB-Ps were shown to be signaling intermediates in various cellular responses such as proliferation, differentiation, and cytoskeleton organization (reviewed in [PMID 20028469]). About This Pathway Ceramides are degraded by ceramidases. Ceramidases hydrolyze the N-acyl linkage between the long chain bases and the fatty acyl moieties. Ceramidases have been well characterized from human, yeast and a number of other organisms. The only characterized plant ceramidase is a rice ceramidase which however did not act with any of the predominant plant ceramides in vitro [PMID 18547394]. Expressing the rice ceramidase in a yeast mutant increased the yeast endogenous phytoceramide level, which indicated a reverse ceramidase activity of the rice enzyme. The in planta role of this plant ceramidase is unclear. Free long chain bases liberated from ceramides are further degraded into corresponding aldehydes and a phosphorylethanolamine via the intermediate long chain base 1-phosphates.
